Organism: Raphidocelis subcapitata. Proteins placed by automatic annotation (unreviewed entries).

Sub-pathway: lanosterol from farnesyl diphosphate
Step 2 of 3: squalene monooxygenase (EC 1.14.14.17). Genes: Rsub_05774 (A0A2V0NZ74)
  squalene + reduced [NADPH--hemoprotein reductase] + O2 = (S)-2,3-epoxysqualene + oxidized [NADPH--hemoprotein reductase] + H2O + H(+) [RHEA:25282]

Pathway: lanosterol biosynthesis (terpene metabolism) in Raphidocelis subcapitata.
